Ubiquinone biosynthesis in Magnaporthiopsis poae ATCC 64411

Class: Cofactor biosynthesis. Proteins placed by automatic annotation (unreviewed entries).

Member: 2-methoxy-6-polyprenyl-1,4-benzoquinol methylase (EC 2.1.1.201). Genes: COQ5 (A0A0C4E3C7)
  a 2-methoxy-6-(all-trans-polyprenyl)benzene-1,4-diol + S-adenosyl-L-methionine = a 5-methoxy-2-methyl-3-(all-trans-polyprenyl)benzene-1,4-diol + S-adenosyl-L-homocysteine + H(+) [RHEA:28286]
Member: 3-demethylubiquinol 3-O-methyltransferase (EC 2.1.1.64); polyprenyldihydroxybenzoate methyltransferase (EC 2.1.1.114). Genes: COQ3 (A0A0C4E548)
  a 3-demethylubiquinol + S-adenosyl-L-methionine = a ubiquinol + S-adenosyl-L-homocysteine + H(+) [RHEA:44380]
  a 3-demethylubiquinone + S-adenosyl-L-methionine = a ubiquinone + S-adenosyl-L-homocysteine [RHEA:81215]
  a 3,4-dihydroxy-5-(all-trans-polyprenyl)benzoate + S-adenosyl-L-methionine = a 4-hydroxy-3-methoxy-5-(all-trans-polyprenyl)benzoate + S-adenosyl-L-homocysteine + H(+) [RHEA:44452]
Member: 4-hydroxybenzoate polyprenyltransferase (EC 2.5.1.39). Genes: MAPG_10850 (A0A0C4EDP4)
  an all-trans-polyprenyl diphosphate + 4-hydroxybenzoate = a 4-hydroxy-3-(all-trans-polyprenyl)benzoate + diphosphate [RHEA:44504]
Other members. Genes: MAPG_03611 (A0A0C4DUH2)
